Organism: Ramazzottius varieornatus. Proteins placed by automatic annotation (unreviewed entries).

Sub-pathway: lanosterol from farnesyl diphosphate
Step 1 of 3: squalene synthase (EC 2.5.1.21). Genes: RvY_12270-1 (RvY_12270, A0A1D1VKX9)
  2 (2E,6E)-farnesyl diphosphate + NADPH + H(+) = squalene + 2 diphosphate + NADP(+) [RHEA:32295]
  2 (2E,6E)-farnesyl diphosphate + NADH + H(+) = squalene + 2 diphosphate + NAD(+) [RHEA:32299]
  presqualene diphosphate + NADH + H(+) = squalene + diphosphate + NAD(+) [RHEA:22228]
  presqualene diphosphate + NADPH + H(+) = squalene + diphosphate + NADP(+) [RHEA:22232]
  2 (2E,6E)-farnesyl diphosphate = presqualene diphosphate + diphosphate [RHEA:22672]
Step 2 of 3: squalene monooxygenase (EC 1.14.14.17). Genes: RvY_13085-1 (RvY_13085, A0A1D1VLR7)
  squalene + reduced [NADPH--hemoprotein reductase] + O2 = (S)-2,3-epoxysqualene + oxidized [NADPH--hemoprotein reductase] + H2O + H(+) [RHEA:25282]

Pathway: lanosterol biosynthesis (terpene metabolism) in Ramazzottius varieornatus.
